A KEGG organism pathway
Organism: Mustela nigripes (black-footed ferret) (Eukaryotes > Animals > Mammals > Carnivora)
Derived from the reference map by orthology, which does not show that the pathway is active here.

## Genes
* DNTT (132016463): DNA nucleotidylexotransferase [K00977; EC 2.7.7.31]
* POLL (132016716): DNA polymerase lambda isoform X1 [K03512; EC 2.7.7.7, 4.2.99.-]
* POLM (132016066): DNA-directed DNA/RNA polymerase mu isoform X1 [K03513; EC 2.7.7.7]
* FEN1 (132020166): flap endonuclease 1 [K04799; EC 3.1.-.-]
* PRKDC (132014004): DNA-dependent protein kinase catalytic subunit [K06642; EC 2.7.11.1]
* LIG4 (132002575): DNA ligase 4 isoform X1 [K10777; EC 6.5.1.1]
* MRE11 (132025527): double-strand break repair protein MRE11 [K10865]
* RAD50 (132028498): DNA repair protein RAD50 [K10866; EC 3.6.-.-]
* XRCC6 (132019172): ATP-dependent DNA helicase 2 subunit 1 [K10884]
* XRCC5 (132013524): ATP-dependent DNA helicase 2 subunit 2 [K10885]
* XRCC4 (132028783): DNA-repair protein XRCC4 [K10886]
* DCLRE1C (132020150): DNA cross-link repair 1C protein [K10887; EC 3.1.-.-]
* NHEJ1 (132013563): non-homologous end-joining factor 1 [K10980]

Name of this pathway: Non-homologous end-joining - Mustela nigripes (black-footed ferret)
KEGG pathway mnp03450
Class: Genetic Information Processing > Replication and repair

Nonhomologous end joining (NHEJ) eliminates DNA double-strand breaks (DSBs) by direct ligation. NHEJ involves binding of the KU heterodimer to double-stranded DNA ends, recruitment of DNA-PKcs (MRX complex in yeast), processing of ends, and recruitment of the DNA ligase IV (LIG4)-XRCC4 complex, which brings about ligation. A recent study shows that bacteria accomplish NHEJ using just two proteins (Ku and DNA ligase), whereas eukaryotes require many factors. NHEJ repairs DSBs at all stages of the cell cycle, bringing about the ligation of two DNA DSBs without the need for sequence homology, and so is error-prone.
